Organism: Arachis duranensis. Proteins placed by automatic annotation (unreviewed entries).

Sub-pathway: succinate from succinyl-CoA (ligase route)
Step 1 of 1: succinate--CoA ligase (ADP-forming) (EC 6.2.1.5). Genes: LOC107473805 (A0A6P4CCL9), LOC107489956 (A0A6P4DFE8)
  succinate + ATP + CoA = succinyl-CoA + ADP + phosphate [RHEA:17661]

Sub-pathway: fumarate from succinate (eukaryal route)
Step 1 of 1: succinate dehydrogenase (EC 1.3.5.1). Genes: LOC107486162 (A0A6P4D4P0), LOC107487854 (A0A6P4D8J0), LOC107494875 (A0A6P4DSA3)
  a quinone + succinate = fumarate + a quinol [RHEA:40523]

Pathway: tricarboxylic acid cycle (carbohydrate metabolism) in Arachis duranensis.
